Nucleotides and nucleic acids in Microvirga vignae BR3299
Subsystem of EMBL GEMs Microvirga vignae BR3299, a genome-scale metabolic model of Microvirga vignae BR3299. It holds 6 reactions and 5 genes.
The model file names no subsystems; reactions are grouped by the subsystem or pathway that their identifiers have in BiGG, VMH, KEGG or MetaCyc, so a group may be only a fragment of its pathway.

1. 3  nucleotidase  3  AMP, EC 3.1.3.6
   H2O + 3'-AMP -> Adenosine + Phosphate  (cytosol)
   Genes: WP_047190029.1

2. 3  nucleotidase  3  UMP, EC 3.1.3.6
   H2O + 3'-UMP -> Phosphate + Uridine  (cytosol)
   Genes: WP_047190029.1

3. 3  nucleotidase  3  cMP, EC 3.1.3.6
   H2O + 3'-cmp -> Cytidine + Phosphate  (cytosol)
   Genes: WP_047190029.1

4. 3  nucleotidase  guanosine 3  phosphate, EC 3.1.3.6
   H2O + 3'-GMP -> Guanosine + Phosphate  (cytosol)
   Genes: WP_047190029.1

5. Phosphoribosylformylglycinamidine synthase, EC 6.3.5.3
   ATP + N2-Formyl-N1-(5-phospho-D-ribosyl)glycinamide + L-Glutamine + H2O -> ADP + 2-(Formamido)-N1-(5-phospho-D-ribosyl)acetamidine + L-Glutamate + 2 H+ + Phosphate  (cytosol)
   Genes: WP_047191262.1 and WP_047191263.1 and WP_047191264.1

6. Uricase, EC 1.7.3.3
   2 H2O + O2 + Urate -> Allantoin + CO2 + Hydrogen peroxide  (cytosol)
   Genes: WP_047191984.1

Genes: WP_047190029.1, WP_047191262.1, WP_047191263.1, WP_047191264.1, WP_047191984.1